Clusters of the STRING functional association network
Organism: Callithrix jacchus

RNA decapping, and Scd6-like Sm domain: XRN1, PATL2, NUDT4, DCP1A, KIFBP, DDX6, LSM14B, EDC4, PATL1, DCP2, EDC3, EIF4ENIF1, NUDT3, DCP1B, LSM1, LOC100400525, LSM14A, LOC100393645, ENSCJAP00000072541, ENSCJAP00000072890, ENSCJAP00000074560, ENSCJAP00000078574
Mostly uncharacterized, incl. Zinc finger, C2H2 type, and Domain of unknown function DUF4195: JAKMIP3, ZNF836, F6YT75_CALJA, F7IQD5_CALJA, FSD1L, ZNF322, OR1L3, ZNF280A, ZNF329, ZNF37A, ENSCJAP00000071623, ZNF135, ENSCJAP00000074822
Mixed, incl. Domain of unknown function DUF4195, and POM121 family: ZNF322, OR1L3, ZNF280A, ENSCJAP00000071623, ENSCJAP00000074822
Krueppel associated box, and Stereocilium maintenance: F7EY55_CALJA, NHLH1, GDAP2, IGSF3, TREX2, CLRN2, CYSRT1, H9KXD3_CALJA, C14orf93, F7HY00_CALJA, ENSCJAP00000054113, ENSCJAP00000054688, ZNF365, ZNF586, ENSCJAP00000054853, ENSCJAP00000056121, PPP1R17, LOC100410947, ZNF841, ENSCJAP00000059081, ENSCJAP00000059398, ENSCJAP00000060240, ZNF780B-2, ZNF44-2, SMIM5, ENSCJAP00000065054, ENSCJAP00000066248, ENSCJAP00000066284, ENSCJAP00000066386, LOC100402749, ENSCJAP00000068737, LOC108590184, ENSCJAP00000069220, ENSCJAP00000069743, ENSCJAP00000070549, ZFP14, LOC100390815, ENSCJAP00000071189, ENSCJAP00000071451, ENSCJAP00000073161, ENSCJAP00000073317, ZNF746, ENSCJAP00000074627, ENSCJAP00000074770, ENSCJAP00000075005, ENSCJAP00000075402, ZNF432, ENSCJAP00000075582, ENSCJAP00000076270, ENSCJAP00000076951, ENSCJAP00000076990, ENSCJAP00000077226, ENSCJAP00000077289, ENSCJAP00000078206, ENSCJAP00000078293, ENSCJAP00000078603, ENSCJAP00000078671
Krueppel associated box: F7EY55_CALJA, NHLH1, GDAP2, IGSF3, CLRN2, F7HY00_CALJA, ENSCJAP00000054113, ENSCJAP00000054688, ZNF586, ENSCJAP00000054853, ENSCJAP00000056121, PPP1R17, LOC100410947, ZNF841, ENSCJAP00000059081, ENSCJAP00000059398, ENSCJAP00000060240, ZNF780B-2, ZNF44-2, ENSCJAP00000066248, ENSCJAP00000066284, LOC100402749, ENSCJAP00000068737, LOC108590184, ENSCJAP00000069743, ENSCJAP00000070549, ZFP14, ENSCJAP00000071189, ENSCJAP00000071451, ENSCJAP00000073161, ENSCJAP00000073317, ZNF746, ENSCJAP00000074627, ENSCJAP00000074770, ENSCJAP00000075005, ENSCJAP00000075402, ZNF432, ENSCJAP00000075582, ENSCJAP00000076270, ENSCJAP00000076951, ENSCJAP00000077226, ENSCJAP00000078206, ENSCJAP00000078293, ENSCJAP00000078603, ENSCJAP00000078671
Krueppel associated box: F7EY55_CALJA, F7HY00_CALJA, ENSCJAP00000054113, ENSCJAP00000054688, ZNF586, ENSCJAP00000054853, ENSCJAP00000056121, ZNF841, ENSCJAP00000059081, ENSCJAP00000059398, ENSCJAP00000060240, ZNF780B-2, ZNF44-2, ENSCJAP00000066248, ENSCJAP00000066284, LOC100402749, ENSCJAP00000068737, LOC108590184, ENSCJAP00000069743, ENSCJAP00000070549, ZFP14, ENSCJAP00000071189, ENSCJAP00000071451, ENSCJAP00000073161, ENSCJAP00000073317, ZNF746, ENSCJAP00000074627, ENSCJAP00000074770, ENSCJAP00000075005, ENSCJAP00000075402, ZNF432, ENSCJAP00000075582, ENSCJAP00000076951, ENSCJAP00000077226, ENSCJAP00000078206, ENSCJAP00000078293, ENSCJAP00000078603, ENSCJAP00000078671
mRNA decay by 5 to 3 exoribonuclease, and Scd6-like Sm domain: XRN1, PATL2, DCP1A, KIFBP, DDX6, LSM14B, EDC4, PATL1, DCP2, EDC3, DCP1B, LSM1, LOC100400525, ENSCJAP00000072541, ENSCJAP00000072890, ENSCJAP00000074560, ENSCJAP00000078574
Krueppel associated box: ZNF586, ENSCJAP00000054853, ZNF841, ENSCJAP00000059081, ENSCJAP00000059398, ENSCJAP00000060240, ZNF780B-2, ZNF44-2, ENSCJAP00000066248, ENSCJAP00000066284, ENSCJAP00000068737, ENSCJAP00000070549, ENSCJAP00000073161, ENSCJAP00000073317, ZNF746, ENSCJAP00000074627, ENSCJAP00000074770, ENSCJAP00000075402, ZNF432, ENSCJAP00000075582, ENSCJAP00000076951, ENSCJAP00000077226, ENSCJAP00000078206, ENSCJAP00000078293, ENSCJAP00000078671
Krueppel associated box: ZNF586, ZNF841, ENSCJAP00000059081, ENSCJAP00000059398, ENSCJAP00000060240, ZNF44-2, ENSCJAP00000066248, ENSCJAP00000066284, ENSCJAP00000068737, ENSCJAP00000074627, ENSCJAP00000074770, ENSCJAP00000075402, ENSCJAP00000075582, ENSCJAP00000077226, ENSCJAP00000078206, ENSCJAP00000078293, ENSCJAP00000078671
Krueppel associated box: ZNF586, ENSCJAP00000059081, ENSCJAP00000059398, ZNF44-2, ENSCJAP00000066248, ENSCJAP00000068737, ENSCJAP00000074627, ENSCJAP00000074770, ENSCJAP00000075582, ENSCJAP00000077226, ENSCJAP00000078293, ENSCJAP00000078671
Krueppel associated box: ZNF586, ENSCJAP00000059398, ENSCJAP00000066248, ENSCJAP00000074627, ENSCJAP00000078293, ENSCJAP00000078671
Krueppel associated box: ENSCJAP00000059081, ZNF44-2, ENSCJAP00000068737, ENSCJAP00000075582, ENSCJAP00000077226
Mixed, incl. Zinc finger protein , and Post-transcriptional silencing by small RNAs: ZNF780B-2, ENSCJAP00000070549, ENSCJAP00000073317, ZNF746, ENSCJAP00000076951
mRNA decay by 5 to 3 exoribonuclease: XRN1, PATL2, DCP1A, KIFBP, DDX6, EDC4, PATL1, DCP2, EDC3, DCP1B, LSM1, ENSCJAP00000074560
Krueppel associated box: F7EY55_CALJA, F7HY00_CALJA, ENSCJAP00000054113, ENSCJAP00000054688, ENSCJAP00000056121, LOC108590184, ENSCJAP00000069743, ZFP14, ENSCJAP00000071189, ENSCJAP00000071451, ENSCJAP00000075005
Krueppel associated box: F7HY00_CALJA, ENSCJAP00000054113, ENSCJAP00000054688, ENSCJAP00000069743, ENSCJAP00000071451
Mixed, incl. Stereocilium maintenance, and Macro domain: NHLH1, GDAP2, IGSF3, CLRN2, PPP1R17
Deadenylation-independent decapping of nuclear-transcribed mRNA, and 5-3 exoribonuclease activity: XRN1, DCP1A, DDX6, EDC4, DCP2, EDC3, DCP1B
Mixed, incl. Small integral membrane protein 5/18/22, and Resistin: TREX2, CYSRT1, C14orf93, SMIM5, ENSCJAP00000065054
Mixed, incl. Ly-6 antigen / uPA receptor -like domain, and Acetylcholine receptor regulator activity: LOC100895469, LY6G6D, VWA5B1, MORC4, F7DBL4_CALJA, TTC39B, PINLYP, LGALS7A, F7H9C1_CALJA, C5orf52, LY6H, LY6E, SLURP1, LY6L, FAIM2, SLURP2, OR5AN1, PATE3, LYNX1, LYPD2, ENSCJAP00000068261, ENSCJAP00000068354, LOC100896830, LYPD5, CLPSL2, ENSCJAP00000070069, LY6K, PHLDB1, LYPD6, ENSCJAP00000075211, LY6G6C, LOC103792359, PATE2, LOC103791903
Mixed, incl. Acetylcholine receptor regulator activity, and Ly-6 antigen / uPA receptor -like domain: LY6G6D, VWA5B1, F7DBL4_CALJA, TTC39B, PINLYP, LGALS7A, F7H9C1_CALJA, C5orf52, LY6H, SLURP1, LY6L, FAIM2, SLURP2, OR5AN1, PATE3, LYNX1, LYPD2, ENSCJAP00000068261, ENSCJAP00000068354, LOC100896830, LYPD5, ENSCJAP00000070069, LY6K, LYPD6, ENSCJAP00000075211, LY6G6C, LOC103792359, PATE2, LOC103791903
Mixed, incl. Acetylcholine receptor regulator activity, and Ly-6 antigen / uPA receptor -like domain: LY6G6D, F7DBL4_CALJA, PINLYP, LGALS7A, LY6H, SLURP1, LY6L, SLURP2, OR5AN1, PATE3, LYNX1, LYPD2, ENSCJAP00000068261, ENSCJAP00000068354, LYPD5, LY6K, LYPD6, LY6G6C, LOC103792359, PATE2, LOC103791903
Mixed, incl. Ly-6 antigen / uPA receptor -like domain, and u-PAR/Ly-6 domain: F7DBL4_CALJA, PINLYP, LY6H, SLURP1, LY6L, OR5AN1, PATE3, LYNX1, LYPD2, ENSCJAP00000068261, ENSCJAP00000068354, LYPD5, LY6K, LYPD6, PATE2, LOC103791903
Mixed, incl. Acetylcholine receptor regulator activity, and Ly-6 antigen / uPA receptor -like domain: F7DBL4_CALJA, LY6L, PATE3, ENSCJAP00000068354, PATE2
Acetylcholine receptor regulator activity: LY6H, SLURP1, LYNX1, LY6K, LYPD6
Inclusion body clearance protein Iml2/Tetratricopeptide repeat protein 39, and u-PAR/Ly-6 domain: TTC39B, F7H9C1_CALJA, C5orf52, LOC100896830, ENSCJAP00000070069
Mostly uncharacterized, incl. Sec7 domain, and Paralemmin: RNF10, IQCC, IQSEC3, SPATA24, F7ACS4_CALJA, GLYATL1, TOX4, EPDR1, INSYN2A, TSKU, ZSCAN2, SMIM33, PSD, TEX52, AGBL2, FAM13B, ENSCJAP00000062803, PALMD, ENSCJAP00000065562, OR10G6, C15orf59, ST18, C12H10orf53, ENSCJAP00000074764, PSD4, ENSCJAP00000076141, KCTD4, ENSCJAP00000078812
Mixed, incl. Sec7 domain, and Paralemmin: RNF10, IQCC, IQSEC3, F7ACS4_CALJA, GLYATL1, INSYN2A, PSD, TEX52, AGBL2, ENSCJAP00000062803, PALMD, C15orf59, ENSCJAP00000074764, PSD4, ENSCJAP00000076141, KCTD4, ENSCJAP00000078812
Mixed, incl. Paralemmin, and Pleckstrin homology domain, spectrin-type: RNF10, IQCC, F7ACS4_CALJA, GLYATL1, PSD, AGBL2, ENSCJAP00000062803, PALMD, ENSCJAP00000074764, PSD4, ENSCJAP00000076141
Mixed, incl. Pleckstrin homology domain, spectrin-type, and Glycine N-acyltransferase: RNF10, GLYATL1, PSD, AGBL2, ENSCJAP00000074764, PSD4
Paralemmin, and IQ motif, EF-hand binding site: IQCC, F7ACS4_CALJA, ENSCJAP00000062803, PALMD, ENSCJAP00000076141
Inhibitory postsynaptic potential, and Postsynaptic specialization of symmetric synapse: IQSEC3, INSYN2A, C15orf59, KCTD4, ENSCJAP00000078812
Mostly uncharacterized, incl. Protein FAM13, and Myelin transcription factor 1: SPATA24, TOX4, EPDR1, TSKU, ZSCAN2, SMIM33, FAM13B, ENSCJAP00000065562, OR10G6, ST18, C12H10orf53
Mixed, incl. Protein FAM13, and Ciliary body morphogenesis: SPATA24, TSKU, ZSCAN2, SMIM33, FAM13B, ENSCJAP00000065562
Mixed, incl. Myelin transcription factor 1, and Ganglioside GM1 binding: TOX4, EPDR1, OR10G6, ST18, C12H10orf53
Mostly uncharacterized, incl. Maestro heat-like repeat-containing protein, and Protein of unknown function (DUF719): TMEM156, FAM114A1, HMX2, FAM114A2, CDKN2AIPNL, MROH2B, ITPRID1, CCDC107, MROH9, KRBA1, C5orf15, CCDC90B, ZCWPW1, MROH7, FYB2, LRRC66, BEND4, CCDC9B, C4orf19, TCOF1, MROH1, GLOD4, OR6K2, SBSPON, C15orf39, TMEM61, LOC100398578-2, TMEM104, CABCOCO1, MAGIX, ENSCJAP00000071563, LOC100389679, ART4, ENSCJAP00000076738, TEX44, LMO4, MROH2A, TCEAL2, CCDC14
Mostly uncharacterized, incl. Protein of unknown function (DUF719), and XRN2-binding (XTBD) domain: TMEM156, FAM114A1, HMX2, FAM114A2, CDKN2AIPNL, ITPRID1, CCDC107, KRBA1, C5orf15, CCDC90B, ZCWPW1, MROH7, FYB2, LRRC66, BEND4, CCDC9B, C4orf19, TCOF1, GLOD4, SBSPON, C15orf39, TMEM61, LOC100398578-2, TMEM104, CABCOCO1, MAGIX, ART4, LMO4, TCEAL2, CCDC14
Mostly uncharacterized, incl. XRN2-binding (XTBD) domain, and Domain of unknown function (DUF4594): HMX2, FAM114A2, CDKN2AIPNL, CCDC107, KRBA1, C5orf15, MROH7, FYB2, CCDC9B, TCOF1, SBSPON, C15orf39, LOC100398578-2, TMEM104, CABCOCO1, ART4, LMO4, TCEAL2, CCDC14
Mixed, incl. XRN2-binding (XTBD) domain, and Protein of unknown function (DUF719): FAM114A2, CDKN2AIPNL, C5orf15, FYB2, SBSPON, CABCOCO1
Mixed, incl. Domain of unknown function (DUF4594), and Coiled-coil domain-containing protein 14: KRBA1, MROH7, CCDC9B, C15orf39, TMEM104, CCDC14
